Heme O biosynthesis in Paenibacillus lycopersici

Class: Porphyrin-containing compound metabolism. Proteins placed by automatic annotation (unreviewed entries).

Sub-pathway: heme O from protoheme
Step 1 of 1: heme o synthase (EC 2.5.1.141). Genes: cyoE (GXP70_08635, A0A6C0FT33)
  heme b + (2E,6E)-farnesyl diphosphate + H2O = Fe(II)-heme o + diphosphate [RHEA:28070]
